MapMan bin: Solute transport > primary active transport > P-type ATPase superfamily > P5 family
Species: Lonicera japonica
Database: MapMan bin assignment (PLAZA 5.0)
Identifier: 24.1.2.5
Parent bin: Solute transport > primary active transport > P-type ATPase superfamily
Child terms with annotated genes: Solute transport > primary active transport > P-type ATPase superfamily > P5 family > P5-type cation-transporting ATPase (MIA) (1)

Solute transport > primary active transport > P-type ATPase superfamily > P5 family > P5-type cation-transporting ATPase (MIA) (1):
Lj3A927G13
